Organism: Cicer arietinum
Source: PlantRegMap
Method: promoter motif matches that lie in conserved elements or pass the FunTFBS conservation filter

Targets with a functional binding site (FunTFBS) (19):
LOC101489868, LOC101491257, LOC101492812, LOC101493953, LOC101495498, LOC101498530, LOC101501564, LOC101502205, LOC101502949, LOC101506300, LOC101507229, LOC101507725, LOC101507891, LOC101511116, LOC101511534, LOC101512131, LOC101512399, LOC101514620, LOC101515157

Targets with a motif in a conserved element (32):
LOC105852012, LOC101497901, LOC101493759, LOC101511551, LOC101510522, LOC101497037, LOC101502405, LOC101502713, LOC101512518, LOC101515146, rpl16, LOC101513880, LOC105851637, LOC101506722, LOC105851921, LOC101505984, LOC101494880, LOC101498139, LOC101513618, LOC101492070, LOC101509750, LOC101500907, LOC101511760, LOC101512004, LOC101512093,
LOC101498771, LOC101509836, LOC101502228, LOC101511454, LOC101514235, LOC101499595, LOC101511593

Regulon: LOC101511209 targets
Product: protein PHR1-LIKE 1-like
